# Folate biosynthesis - Peptoclostridium acidaminophilum
KEGG pathway eac00790
Organism: Peptoclostridium acidaminophilum (Prokaryotes > Bacteria > Clostridia > Peptoclostridium)
Projected from a reference pathway through KEGG orthologs, so not all of it need apply to this organism.
Class: Metabolism > Metabolism of cofactors and vitamins

Tetrahydrofolate biosynthesis, GTP => THF (module M00126, partly present):
1. GTP => Formamidopyrimidine nucleoside triphosphate. GTP + H2O <=> Formamidopyrimidine nucleoside triphosphate (R00428, EC 3.5.4.16). Catalysed by GTP cyclohydrolase IA: folE (EAL2_c17140).
2. Formamidopyrimidine nucleoside triphosphate => 2,5-Diaminopyrimidine nucleoside triphosphate. Formamidopyrimidine nucleoside triphosphate + H2O <=> 2,5-Diaminopyrimidine nucleoside triphosphate + Formate (R05046, EC 3.5.4.16). Catalysed by GTP cyclohydrolase IA: folE.
3. 2,5-Diaminopyrimidine nucleoside triphosphate <=> 2,5-Diamino-6-(5'-triphosphoryl-3',4'-trihydroxy-2'-oxopentyl)-amino-4-oxopyrimidine (R05048, EC 3.5.4.16). Catalysed by GTP cyclohydrolase IA: folE.
4. 2,5-Diamino-6-(5'-triphosphoryl-3',4'-trihydroxy-2'-oxopentyl)-amino-4-oxopyrimidine => 7,8-Dihydroneopterin 3'-triphosphate. 7,8-Dihydroneopterin 3'-triphosphate + H2O <=> 2,5-Diamino-6-(5'-triphosphoryl-3',4'-trihydroxy-2'-oxopentyl)-amino-4-oxopyrimidine (R04639, EC 3.5.4.16). Catalysed by GTP cyclohydrolase IA: folE.
5. 7,8-Dihydroneopterin 3'-triphosphate => Dihydroneopterin phosphate. Reaction R04638. No gene is listed for this step.
6. Dihydroneopterin phosphate => 7,8-Dihydroneopterin. Reaction R04621. No gene is listed for this step.
7. 7,8-Dihydroneopterin => 6-(Hydroxymethyl)-7,8-dihydropterin. 7,8-Dihydroneopterin <=> Glycolaldehyde + 6-(Hydroxymethyl)-7,8-dihydropterin (R03504, EC 4.1.2.25). Catalysed by 7,8-dihydroneopterin aldolase/epimerase/oxygenase: folB (EAL2_c17120).
8. 6-(Hydroxymethyl)-7,8-dihydropterin => 6-Hydroxymethyl-7,8-dihydropterin diphosphate. ATP + 6-(Hydroxymethyl)-7,8-dihydropterin <=> AMP + 6-Hydroxymethyl-7,8-dihydropterin diphosphate (R03503, EC 2.7.6.3). Catalysed by 2-amino-4-hydroxy-6-hydroxymethyldihydropteridine diphosphokinase: folK (EAL2_c17110).
9. From the product of step 7: 6-(Hydroxymethyl)-7,8-dihydropterin => Dihydropteroate. 6-(Hydroxymethyl)-7,8-dihydropterin + 4-Aminobenzoate <=> Dihydropteroate + H2O (R03066, EC 2.5.1.15). Catalysed by dihydropteroate synthase: EAL2_c17130.
10. From the product of step 8: 6-Hydroxymethyl-7,8-dihydropterin diphosphate => Dihydropteroate. 6-Hydroxymethyl-7,8-dihydropterin diphosphate + 4-Aminobenzoate <=> Diphosphate + Dihydropteroate (R03067, EC 2.5.1.15). Catalysed by dihydropteroate synthase: EAL2_c17130.
11. Dihydropteroate => Dihydrofolate. ATP + Dihydropteroate + L-Glutamate <=> ADP + Orthophosphate + Dihydrofolate (R02237, EC 6.3.2.12, 6.3.2.17). Catalysed by dihydrofolate synthase / folylpolyglutamate synthase: folC (EAL2_c16040).
12. Dihydrofolate <=> Tetrahydrofolate. Reaction R00936 or R00939. No gene is listed for this step.

PreQ1 biosynthesis, GTP => 7-Aminomethyl-7-deazaguanine (module M00988, partly present):
1. GTP => Formamidopyrimidine nucleoside triphosphate. Reaction R00428 (folE), as in step 1 of module M00126.
2. Formamidopyrimidine nucleoside triphosphate => 2,5-Diaminopyrimidine nucleoside triphosphate. Reaction R05046 (folE), as in step 2 of module M00126.
3. 2,5-Diaminopyrimidine nucleoside triphosphate => 2,5-Diamino-6-(5'-triphosphoryl-3',4'-trihydroxy-2'-oxopentyl)-amino-4-oxopyrimidine. Reaction R05048 (folE), as in step 3 of module M00126.
4. 2,5-Diamino-6-(5'-triphosphoryl-3',4'-trihydroxy-2'-oxopentyl)-amino-4-oxopyrimidine => 7,8-Dihydroneopterin 3'-triphosphate. Reaction R04639 (folE), as in step 4 of module M00126.
5. 7,8-Dihydroneopterin 3'-triphosphate => 6-Carboxy-5,6,7,8-tetrahydropterin. 7,8-Dihydroneopterin 3'-triphosphate + H2O <=> 6-Carboxy-5,6,7,8-tetrahydropterin + Acetaldehyde + Triphosphate (R09959, EC 4.1.2.50). Catalysed by 6-pyruvoyltetrahydropterin/6-carboxytetrahydropterin synthase: queD (EAL2_c06790).
6. 6-Carboxy-5,6,7,8-tetrahydropterin => 7-Carboxy-7-carbaguanine. 6-Carboxy-5,6,7,8-tetrahydropterin <=> 7-Carboxy-7-carbaguanine + Ammonia (R10002, EC 4.3.99.3). Catalysed by 7-carboxy-7-deazaguanine synthase: EAL2_c06800.
7. 7-Carboxy-7-carbaguanine => 7-Cyano-7-carbaguanine. 2 ATP + Ammonia + 7-Carboxy-7-carbaguanine <=> 2 AMP + 2 Diphosphate + 7-Cyano-7-carbaguanine (R09978, EC 6.3.4.20). Catalysed by 7-cyano-7-deazaguanine synthase: queC (EAL2_c06810).
8. 7-Cyano-7-carbaguanine => 7-Aminomethyl-7-carbaguanine. Reaction R07605. No gene is listed for this step.

Further reactions:
GTP => 2,5-Diamino-6-(5-phospho-D-ribosylamino)pyrimidin-4(3H)-one. GTP + 4 H2O <=> Formate + 2,5-Diamino-6-(5-phospho-D-ribosylamino)pyrimidin-4(3H)-one + 2 Orthophosphate (R00425, EC 3.5.4.25). Catalysed by 3,4-dihydroxy 2-butanone 4-phosphate synthase / GTP cyclohydrolase II: ribBA (EAL2_c16690).
7,8-Dihydroneopterin 3'-triphosphate => 6-Pyruvoyltetrahydropterin. 7,8-Dihydroneopterin 3'-triphosphate <=> 6-Pyruvoyltetrahydropterin + Triphosphate (R04286, EC 4.2.3.12). Catalysed by 6-pyruvoyltetrahydropterin/6-carboxytetrahydropterin synthase: queD.
GTP => (8S)-3',8-Cyclo-7,8-dihydroguanosine 5'-triphosphate. GTP + S-Adenosyl-L-methionine + Reduced acceptor <=> (8S)-3',8-Cyclo-7,8-dihydroguanosine 5'-triphosphate + 5'-Deoxyadenosine + L-Methionine + Acceptor (R09394, EC 4.1.99.22). Catalysed by GTP 3',8-cyclase: moaA (EAL2_c04440).
(8S)-3',8-Cyclo-7,8-dihydroguanosine 5'-triphosphate => Precursor Z. (8S)-3',8-Cyclo-7,8-dihydroguanosine 5'-triphosphate + H2O <=> Precursor Z + Diphosphate (R11372, EC 4.6.1.17). Catalysed by cyclic pyranopterin monophosphate synthase: moaC (EAL2_c04450).
Adenylated molybdopterin => Molybdoenzyme molybdenum cofactor. Adenylated molybdopterin + Molybdate <=> Molybdoenzyme molybdenum cofactor + AMP + H2O (R09735, EC 2.10.1.1). Catalysed by molybdopterin molybdotransferase: moeA (EAL2_c04420), moeA1 (EAL2_c04430).
7,8-Dihydroneopterin => 7,8-Dihydroxanthopterin. 7,8-Dihydroneopterin + Oxygen <=> 7,8-Dihydroxanthopterin + Formate + Glycolaldehyde (R11037, EC 1.13.11.81). Catalysed by 7,8-dihydroneopterin aldolase/epimerase/oxygenase: folB.
7,8-Dihydroneopterin <=> 7,8-Dihydromonapterin (R11073, EC 5.1.99.8). Catalysed by 7,8-dihydroneopterin aldolase/epimerase/oxygenase: folB.
4-(beta-D-Ribofuranosyl)aniline 5'-phosphate + 6-Hydroxymethyl-7,8-dihydropterin diphosphate => N-[(7,8-Dihydropterin-6-yl)methyl]-4-(beta-D-ribofuranosyl)aniline 5'-phosphate. 6-Hydroxymethyl-7,8-dihydropterin diphosphate + 4-(beta-D-Ribofuranosyl)aniline 5'-phosphate <=> N-[(7,8-Dihydropterin-6-yl)methyl]-4-(beta-D-ribofuranosyl)aniline 5'-phosphate + Diphosphate (R10339, EC 2.5.1.105). Catalysed by 7,8-dihydropterin-6-yl-methyl-4-(beta-D-ribofuranosyl)aminobenzene 5'-phosphate synthase: EAL2_808p03600, EAL2_808p01200.
Tetrahydrofolate <=> THF-L-glutamate. ATP + Tetrahydrofolate + L-Glutamate <=> ADP + Orthophosphate + THF-L-glutamate (R00942, EC 6.3.2.17). Catalysed by dihydrofolate synthase / folylpolyglutamate synthase: folC.
4a-Hydroxytetrahydrobiopterin => Dihydrobiopterin. 4a-Hydroxytetrahydrobiopterin <=> Dihydrobiopterin + H2O (R04734, EC 4.2.1.96). Catalysed by 4a-hydroxytetrahydrobiopterin dehydratase: EAL2_c06910.
Molybdoenzyme molybdenum cofactor => Guanylyl molybdenum cofactor. Molybdoenzyme molybdenum cofactor + GTP <=> Guanylyl molybdenum cofactor + Diphosphate (R11581, EC 2.7.7.77). Catalysed by molybdenum cofactor guanylyltransferase: mobA (EAL2_c04360).
Molybdoenzyme molybdenum cofactor => Cytidylyl molybdenum cofactor. Molybdoenzyme molybdenum cofactor + CTP <=> Cytidylyl molybdenum cofactor + Diphosphate (R11582, EC 2.7.7.76). Catalysed by molybdenum cofactor cytidylyltransferase: EAL2_808p07280.
Chorismate => 4-Amino-4-deoxychorismate. Chorismate + L-Glutamine <=> 4-Amino-4-deoxychorismate + L-Glutamate (R01716, EC 2.6.1.85). Catalysed by para-aminobenzoate synthetase component II: pabA (EAL2_c13030); para-aminobenzoate synthetase component I: pabB (EAL2_c13020).
4-Amino-4-deoxychorismate => 4-Aminobenzoate. 4-Amino-4-deoxychorismate <=> 4-Aminobenzoate + Pyruvate (R05553, EC 4.1.3.38). Catalysed by 4-amino-4-deoxychorismate lyase: ilvE2 (EAL2_c13010).
THF-polyglutamate <=> THF-polyglutamate. ATP + THF-polyglutamate(n) + L-Glutamate <=> ADP + Orthophosphate + THF-polyglutamate(n+1) (R04241, EC 6.3.2.17). Catalysed by dihydrofolate synthase / folylpolyglutamate synthase: folC.

Compounds on the reference map, across all species:
GTP; Tetrahydrofolate; 5-Phospho-alpha-D-ribose 1-diphosphate; 4-Hydroxybenzoate; Chorismate; Glycolaldehyde; Dihydrobiopterin; Tetrahydrobiopterin; Dihydrofolate; Folate; 4-Aminobenzoate; Sepiapterin; Dihydropteroate; 5,6,7,8-Tetrahydromethanopterin; 6-(Hydroxymethyl)-7,8-dihydropterin; 2,5-Diamino-6-(5-phospho-D-ribosylamino)pyrimidin-4(3H)-one; Pyrimidodiazepine; 7,8-Dihydrobiopterin; THF-polyglutamate; 6-Pyruvoyltetrahydropterin; 6-Lactoyl-5,6,7,8-tetrahydropterin; 6-Hydroxymethyl-7,8-dihydropterin diphosphate; 7,8-Dihydroneopterin; 7,8-Dihydroneopterin 3'-triphosphate; Formamidopyrimidine nucleoside triphosphate; 2,5-Diaminopyrimidine nucleoside triphosphate; Molybdopterin; Dihydroneopterin phosphate; Neopterin; 7,8-Dihydromethanopterin; 2,5-Diamino-6-(5'-triphosphoryl-3',4'-trihydroxy-2'-oxopentyl)-amino-4-oxopyrimidine; Biopterin; THF-L-glutamate; 4-Amino-4-deoxychorismate; 4a-Hydroxytetrahydrobiopterin; 7-Cyano-7-carbaguanine; 7-Aminomethyl-7-carbaguanine; Molybdoenzyme molybdenum cofactor; Precursor Z; Tetrahydrosarcinapterin; Adenylated molybdopterin; Guanylyl molybdenum cofactor; 6-Carboxy-5,6,7,8-tetrahydropterin; 7-Carboxy-7-carbaguanine; L-threo-Tetrahydrobiopterin; 4-(beta-D-Ribofuranosyl)aniline 5'-phosphate; N-[(7,8-Dihydropterin-6-yl)methyl]-4-(beta-D-ribofuranosyl)aniline 5'-phosphate; 7,8-Dihydroneopterin 2'-phosphate; 7,8-Dihydroneopterin 2',3'-cyclic phosphate; 5,6,7,8-Tetrahydromonapterin; 7,8-Dihydromonapterin; 7,8-Dihydroxanthopterin; 7,8-Dihydromonapterin 3'-triphosphate; 4-(beta-D-Ribofuranosyl)phenol 5'-phosphate; (8S)-3',8-Cyclo-7,8-dihydroguanosine 5'-triphosphate; Cytidylyl molybdenum cofactor; Thio-molybdenum cofactor; 6-(1'-Hydroxy-2'-oxopropyl)-tetrahydropterin

Related pathways:
Purine metabolism; Phenylalanine, tyrosine and tryptophan biosynthesis; One carbon pool by folate; Methane metabolism
